Sulfur metabolism in Pseudoruegeria marinistellae SF 16
Subsystem of EMBL GEMs Pseudoruegeria marinistellae SF 16, a genome-scale metabolic model of Pseudoruegeria marinistellae SF 16. It holds 5 reactions and 4 genes.
The model file names no subsystems; reactions are grouped by the subsystem or pathway that their identifiers have in BiGG, VMH, KEGG or MetaCyc, so a group may be only a fragment of its pathway.

1. Adenosine 5'-phosphosulfate reductase; (APSR), EC 1.8.4.10
   Adenosine 5'-phosphosulfate + Reduced thioredoxin -> AMP + 2 H+ + Sulfite + Oxidized thioredoxin  (cytosol)
   Genes: WP_068112629.1

2. Sulfite reductase (NADPH2) (SULRi), EC 1.8.1.2
   5 H+ + 3 Nicotinamide adenine dinucleotide phosphate - reduced + Sulfite -> 3 H2O + Hydrogen sulfide + 3 Nicotinamide adenine dinucleotide phosphate  (cytosol)
   Genes: WP_068112631.1 and WP_068115290.1

3. Thiosulfate Reductase (TSULR3e), EC 2.8.1.3
   2 Reduced glutathione + Thiosulfate <-> Oxidized glutathione + Hydrogen sulfide + Sulfite  (cytosol)

4. FMNH2 dependent monooxygenase (FDMOtau)
   Reduced FMN + O2 + Taurine -> Aminoacetaldehyde + FMN + H+ + H2O + Sulfite  (cytosol)

5. Aminoacetaldehyde oxidation (ALDD31)
   Aminoacetaldehyde + H2O + Nicotinamide adenine dinucleotide -> Glycine + 2 H+ + Nicotinamide adenine dinucleotide - reduced  (cytosol)
   Genes: WP_068118511.1